# Cell wall organisation > cutin and suberin > export

Organism: Acer truncatum
Source: MapMan bin assignment (PLAZA 5.0)

Cell wall organisation > cutin and suberin > export > suberin/cutin lipid exporter (DSO) (1):
Atru.chr9.62

Cell wall organisation > cutin and suberin > export > wax lipid exporter (CER5) (2):
- Atru.chr3.2668
- Atru.chr3.2670

Cell wall organisation > cutin and suberin > export > cuticular lipid exporter (PEC1) (1):
Atru.chr7.1277

Cell wall organisation > cutin and suberin > export > cuticular lipid transfer accessory factor (LTPG) (1):
Atru.chr11.2331

Identifier: 21.9.4
Parent bin: Cell wall organisation > cutin and suberin
Child terms with annotated genes: Cell wall organisation > cutin and suberin > export > suberin/cutin lipid exporter (DSO) (1); Cell wall organisation > cutin and suberin > export > wax lipid exporter (CER5) (2); Cell wall organisation > cutin and suberin > export > cuticular lipid exporter (PEC1) (1); Cell wall organisation > cutin and suberin > export > cuticular lipid transfer accessory factor (LTPG) (1)
